A KEGG organism pathway
Organism: Sugiyamaella lignohabitans (Eukaryotes > Fungi > Ascomycetes > Dipodascomycetes)
Derived from the reference map by orthology, which does not show that the pathway is active here.

Reaction sequence 1
1. D-Mannose => D-Mannose 6-phosphate. ATP + D-Mannose <=> ADP + D-Mannose 6-phosphate (R01326, EC 2.7.1.1). Catalysed by hexokinase: HXK2 (AWJ20_2590), GLK1 (AWJ20_361), HXK2 (AWJ20_4024).
2. D-Mannose 6-phosphate <=> D-Mannose 1-phosphate (R01818, EC 5.4.2.8). Catalysed by phosphomannomutase: SEC53 (AWJ20_1952).
3. D-Mannose 1-phosphate => GDP-mannose. GTP + D-Mannose 1-phosphate <=> Diphosphate + GDP-mannose (R00885, EC 2.7.7.13). Catalysed by mannose-1-phosphate guanylyltransferase: PSA1 (AWJ20_3303), PSA1 (AWJ20_4060).

Further reactions
* D-Fructose 6-phosphate <=> D-Mannose 6-phosphate. D-Mannose 6-phosphate <=> D-Fructose 6-phosphate (R00772, EC 5.3.1.8). Catalysed by mannose-6-phosphate isomerase: PMI40 (AWJ20_1851).
* D-Fructose => D-Fructose 6-phosphate. ATP + D-Fructose <=> ADP + D-Fructose 6-phosphate (R00760, EC 2.7.1.1). Catalysed by hexokinase: HXK2, GLK1.
* D-Fructose 6-phosphate => D-Fructose 1,6-bisphosphate. ATP + D-Fructose 6-phosphate <=> ADP + D-Fructose 1,6-bisphosphate (R00756, EC 2.7.1.11). Catalysed by 6-phosphofructokinase 1: PFK2 (AWJ20_1386).
* D-Fructose 1,6-bisphosphate => D-Fructose 6-phosphate. D-Fructose 1,6-bisphosphate + H2O <=> D-Fructose 6-phosphate + Orthophosphate (R00762, EC 3.1.3.11). Catalysed by fructose-1,6-bisphosphatase I: FBP1 (AWJ20_3297).
* D-Fructose 1,6-bisphosphate <=> D-Glyceraldehyde 3-phosphate. D-Fructose 1,6-bisphosphate <=> Glycerone phosphate + D-Glyceraldehyde 3-phosphate (R01068, EC 4.1.2.13). Catalysed by fructose-bisphosphate aldolase, class II: AWJ20_2856, FBA1 (AWJ20_3601).
* D-Glyceraldehyde 3-phosphate <=> Glycerone phosphate (R01015, EC 5.3.1.1). Catalysed by triosephosphate isomerase (TIM): TPI1 (AWJ20_781).
* D-Fructose 6-phosphate => beta-D-Fructose 2,6-bisphosphate. ATP + D-Fructose 6-phosphate <=> ADP + beta-D-Fructose 2,6-bisphosphate (R13202, EC 2.7.1.105). Catalysed by 6-phosphofructo-2-kinase: PFK26 (AWJ20_769).
* beta-D-Fructose 2,6-bisphosphate => D-Fructose 6-phosphate. beta-D-Fructose 2,6-bisphosphate + H2O <=> D-Fructose 6-phosphate + Orthophosphate (R00763, EC 3.1.3.46). Catalysed by 6-phosphofructo-2-kinase / fructose-2,6-biphosphatase 2: FBP26 (AWJ20_3793); 6-phosphofructo-2-kinase / fructose-2,6-biphosphatase 4: AWJ20_1102.
* D-Fructose 1-phosphate <=> Glycerone phosphate + D-Glyceraldehyde (R02568, EC 4.1.2.13). Catalysed by fructose-bisphosphate aldolase, class II: AWJ20_2856, FBA1.
* D-Glyceraldehyde => D-Glyceraldehyde 3-phosphate. ATP + D-Glyceraldehyde <=> ADP + D-Glyceraldehyde 3-phosphate (R01059, EC 2.7.1.28). Catalysed by triose/dihydroxyacetone kinase / FAD-AMP lyase (cyclizing): DAK1 (AWJ20_2310), DAK2 (AWJ20_3444).
* L-Rhamnofuranose => L-Rhamnono-1,4-lactone. L-Rhamnofuranose + NAD+ <=> L-Rhamnono-1,4-lactone + NADH + H+ (R03942, EC 1.1.1.173). Catalysed by L-rhamnose 1-dehydrogenase: SPS19 (AWJ20_4952).
* L-Rhamnono-1,4-lactone => L-Rhamnonate. L-Rhamnono-1,4-lactone + H2O <=> L-Rhamnonate (R03772, EC 3.1.1.65). Catalysed by L-rhamnono-1,4-lactonase: AWJ20_305.
* L-Rhamnonate => 2-Dehydro-3-deoxy-L-rhamnonate. L-Rhamnonate <=> 2-Dehydro-3-deoxy-L-rhamnonate + H2O (R03774, EC 4.2.1.90). Catalysed by L-rhamnonate dehydratase: AWJ20_304.
* 2-Dehydro-3-deoxy-L-rhamnonate => (S)-Lactaldehyde. 2-Dehydro-3-deoxy-L-rhamnonate <=> (S)-Lactaldehyde + Pyruvate (R02261, EC 4.1.2.53). Catalysed by 2-keto-3-deoxy-L-rhamnonate aldolase: AWJ20_3014.
* ADP-mannose => D-Mannose 1-phosphate. ADP-mannose + H2O <=> AMP + D-Mannose 1-phosphate (R02677, EC 3.6.1.21). Catalysed by ADP-sugar diphosphatase: AWJ20_1306.
* D-Sorbitol <=> D-Fructose. D-Sorbitol + NAD+ <=> D-Fructose + NADH + H+ (R00875, EC 1.1.1.14). Catalysed by L-iditol 2-dehydrogenase: XYL2 (AWJ20_631).
* D-Allose 6-phosphate <=> D-Allulose 6-phosphate (R09030, EC 5.3.1.6). Catalysed by ribose 5-phosphate isomerase B: AWJ20_2309.
* L-Sorbose => D-Sorbitol. D-Sorbitol + NADP+ <=> L-Sorbose + NADPH + H+ (R07346, EC 1.1.1.289). Catalysed by sorbose reductase: SPS19 (AWJ20_3417).
* L-Rhamnose => L-Rhamnono-1,4-lactone. L-Rhamnose + NADP+ <=> L-Rhamnono-1,4-lactone + NADPH + H+ (R10788, EC 1.1.1.377, 1.1.1.378). Catalysed by L-rhamnose 1-dehydrogenase: SPS19.
* L-Rhamnose => L-Rhamnono-1,4-lactone. L-Rhamnose + NAD+ <=> L-Rhamnono-1,4-lactone + NADH + H+ (R10995, EC 1.1.1.378). Catalysed by L-rhamnose 1-dehydrogenase: SPS19.

The pathway described above: Fructose and mannose metabolism - Sugiyamaella lignohabitans
KEGG pathway slb00051
Class: Metabolism > Carbohydrate metabolism

Modules complete in this genome
* GDP-Man biosynthesis, Man => GDP-Man (M01015)
* GDP-Man biosynthesis, Fru-6P => GDP-Man (M01000)
